Pathway: Vitamin B6 metabolism - Microbacterium arborescens
KEGG pathway mark00750
Organism: Microbacterium arborescens (Prokaryotes > Bacteria > Actinomycetota > Microbacterium)
The steps and any description are KEGG's general ones. This genome's genes are matched to them by orthology.
Class: Metabolism > Metabolism of cofactors and vitamins

Reactions
2-Oxo-3-hydroxy-4-phosphobutanoate <=> O-Phospho-4-hydroxy-L-threonine. O-Phospho-4-hydroxy-L-threonine + 2-Oxoglutarate <=> 2-Oxo-3-hydroxy-4-phosphobutanoate + L-Glutamate (R05085, EC 2.6.1.52). Catalysed by phosphoserine aminotransferase: serC (QUC20_10305).
Pyridoxine phosphate => Pyridoxal phosphate. Pyridoxine phosphate + Oxygen <=> Hydrogen peroxide + Pyridoxal phosphate (R00278, EC 1.4.3.5). Catalysed by pyridoxamine 5'-phosphate oxidase: QUC20_14860.
D-Ribose 5-phosphate + D-Glyceraldehyde 3-phosphate + L-Glutamine => Pyridoxal phosphate. D-Ribose 5-phosphate + D-Glyceraldehyde 3-phosphate + L-Glutamine <=> Pyridoxal phosphate + L-Glutamate + 3 H2O + Orthophosphate (R10089, EC 4.3.3.6). Catalysed by pyridoxal 5'-phosphate synthase pdxS subunit: pdxS (QUC20_06710); pyridoxal 5'-phosphate synthase pdxT subunit: pdxT (QUC20_06715).
O-Phospho-4-hydroxy-L-threonine => 4-Hydroxy-L-threonine. O-Phospho-4-hydroxy-L-threonine + H2O <=> 4-Hydroxy-L-threonine + Orthophosphate (R05086, EC 4.2.3.1). Catalysed by threonine synthase: thrC (QUC20_11020), thrC (QUC20_11390).
Pyridoxine <=> Pyridoxal. Pyridoxine + NADP+ <=> Pyridoxal + NADPH + H+ (R01708, EC 1.1.1.65). Catalysed by pyridoxine 4-dehydrogenase: QUC20_00250.
Pyridoxal => Pyridoxal phosphate. ATP + Pyridoxal <=> ADP + Pyridoxal phosphate (R00174, EC 2.7.1.35). Catalysed by pyridoxine kinase: pdxY (QUC20_06700).
Pyridoxine <=> Pyridoxal. Pyridoxine + Oxygen <=> Pyridoxal + Hydrogen peroxide (R01711, EC 1.4.3.5). Catalysed by pyridoxamine 5'-phosphate oxidase: QUC20_14860.
Pyridoxine => Pyridoxine phosphate. ATP + Pyridoxine <=> ADP + Pyridoxine phosphate (R01909, EC 2.7.1.35). Catalysed by pyridoxine kinase: pdxY.
Pyridoxamine phosphate => Pyridoxal phosphate. Pyridoxamine phosphate + H2O + Oxygen <=> Pyridoxal phosphate + Ammonia + Hydrogen peroxide (R00277, EC 1.4.3.5). Catalysed by pyridoxamine 5'-phosphate oxidase: QUC20_14860.
Pyridoxamine <=> Pyridoxal. Pyridoxamine + H2O + Oxygen <=> Pyridoxal + Ammonia + Hydrogen peroxide (R01710, EC 1.4.3.5). Catalysed by pyridoxamine 5'-phosphate oxidase: QUC20_14860.
Pyridoxamine => Pyridoxamine phosphate. ATP + Pyridoxamine <=> ADP + Pyridoxamine phosphate (R02493, EC 2.7.1.35). Catalysed by pyridoxine kinase: pdxY.

Modules complete in this genome
Pyridoxal phosphate biosynthesis, R5P + glyceraldehyde-3P + glutamine => pyridoxal-P (M00916)
